# Nitrogen metabolism - Sphaerochaeta associata
KEGG pathway sass00910
Organism: Sphaerochaeta associata (Prokaryotes > Bacteria > Spirochaetota > Sphaerochaeta)
Projected from a reference pathway through KEGG orthologs, so not all of it need apply to this organism.
Class: Metabolism > Energy metabolism

Reactions:
Carbamoyl phosphate => Carbamate. ATP + Carbamate <=> ADP + Carbamoyl phosphate (R01395, EC 2.7.2.2). Catalysed by carbamate kinase: arcC (MUG09_09250).
Ammonia => L-Glutamine. ATP + L-Glutamate + Ammonia <=> ADP + Orthophosphate + L-Glutamine (R00253, EC 6.3.1.2). Catalysed by glutamine synthetase: MUG09_00530, MUG09_00565, MUG09_06600.
L-Glutamate <=> Ammonia. L-Glutamate + NADP+ + H2O <=> 2-Oxoglutarate + Ammonia + NADPH + H+ (R00248, EC 1.4.1.13, 1.4.1.4). Catalysed by glutamate dehydrogenase (NADP+): gdhA (MUG09_00310), gdhA (MUG09_10435); glutamate synthase (NADPH) small chain: gltA (MUG09_11860).
L-Glutamine => L-Glutamate. 2 L-Glutamate + NADP+ <=> L-Glutamine + 2-Oxoglutarate + NADPH + H+ (R00114, EC 1.4.1.13). Catalysed by glutamate synthase (NADPH) small chain: gltA.
Hydroxylamine => Ammonia. Ammonia + NAD+ + H2O <=> Hydroxylamine + NADH + H+ (R00143, EC 1.7.99.1). Catalysed by hydroxylamine reductase: hcp (MUG09_04740).
2-Nitropropane => Nitrite. Ethylnitronate + Oxygen + Reduced FMN <=> Acetaldehyde + Nitrite + FMN + H2O (R00025, EC 1.13.12.16). Catalysed by nitronate monooxygenase: MUG09_03140.
